# RNA biosynthesis > transcriptional activation > MYB superfamily > MYB-related transcription factor

Organism: Cyanidioschyzon merolae
Source: MapMan bin assignment (Mercator4 X4, Ensembl Plants 39)

Genes assigned to this bin (8):
CYME_CMB159C, CYME_CMD181C, CYME_CMK043C, CYME_CMP134C, CYME_CMR124C, CYME_CMS371C, CYME_CMS495C, CYME_CMT266C

Identifier: 15.7.2.2
Parent bin: RNA biosynthesis > transcriptional activation > MYB superfamily
